EMBL GEMs Phenylobacterium zucineum HLK1: Histidine metabolism
Organism: Phenylobacterium zucineum HLK1
14 reactions and 16 genes.
The model file names no subsystems; reactions are grouped by the subsystem or pathway that their identifiers have in BiGG, VMH, KEGG or MetaCyc, so a group may be only a fragment of its pathway.

reaction | equation | compartment | EC | gene rule | PMID
Histidinol-phosphatase | H2O + L-Histidinol phosphate => L-Histidinol + Phosphate | cytosol | 3.1.3.15 | WP_012520602.1 or WP_041373826.1 | -
Histidinol dehydrogenase | H2O + L-Histidinol + 2 NAD+ => 3 H+ + L-Histidine + 2 NADH | cytosol | 1.1.1.23 | WP_012522751.1 | -
Histidase r | L-Histidine => Ammonium + Urocanate | cytosol | 4.3.1.3 | WP_086004022.1 | -
Urocanase | H2O + Urocanate => 4-Imidazolone-5-propanoate | cytosol | 4.2.1.49 | WP_012521030.1 | -
Imidazolonepropionase | H2O + 4-Imidazolone-5-propanoate => H+ + N-Formimidoyl-L-glutamate | cytosol | 3.5.2.7 | WP_012521027.1 | -
FORGLUIH | 2 H+ + H2O + N-Formimidoyl-L-glutamate => Ammonia + N-Formyl-L-glutamate | cytosol | 3.5.3.13 | WP_012521026.1 | -
N-Formyl-L-glutamate amidohydrolase | H2O + N-Formyl-L-glutamate => Formate + L-Glutamate + 2 H+ | cytosol | 3.5.1.68 | WP_083770795.1 | -
Phosphoribosylpyrophosphate synthetase | ATP + Alpha-D-Ribose 5-phosphate <=> AMP + H+ + 5-Phospho-alpha-D-ribose 1-diphosphate | cytosol | 2.7.6.1 | WP_012520386.1 or WP_012523408.1 | -
ATP phosphoribosyltransferase | ATP + 5-Phospho-alpha-D-ribose 1-diphosphate => Diphosphate + 1-(5-Phosphoribosyl)-ATP | cytosol | 2.4.2.17 | WP_012520896.1 | -
Phosphoribosyl-ATP pyrophosphatase | H2O + 1-(5-Phosphoribosyl)-ATP => H+ + Diphosphate + 1-(5-Phosphoribosyl)-AMP | cytosol | 3.6.1.31 | WP_012520606.1 or WP_012520978.1 | -
Phosphoribosyl-AMP cyclohydrolase | H2O + 1-(5-Phosphoribosyl)-AMP => 1-(5-Phosphoribosyl)-5-[(5-phosphoribosylamino)methylideneamino]imidazole-4-carboxamide | cytosol | 3.5.4.19 | WP_012520978.1 | -
1-(5-phosphoribosyl)-5-[(5-phosphoribosylamino)methylideneamino)imidazole-4-carboxamide isomerase | 1-(5-Phosphoribosyl)-5-[(5-phosphoribosylamino)methylideneamino]imidazole-4-carboxamide <=> 5-[(5-phospho-1-deoxyribulos-1-ylamino)methylideneamino]-1-(5-phosphoribosyl)imidazole-4-carboxamide | cytosol | 5.3.1.16 | WP_012520604.1 | -
Imidazole-glycerol-3-phosphate synthase | L-Glutamine + 5-[(5-phospho-1-deoxyribulos-1-ylamino)methylideneamino]-1-(5-phosphoribosyl)imidazole-4-carboxamide => 5-Amino-1-(5-Phospho-D-ribosyl)imidazole-4-carboxamide + D-erythro-1-(Imidazol-4-yl)glycerol 3-phosphate + L-Glutamate + H+ | cytosol | 4.1.3.- | WP_041372914.1 or (WP_012520603.1 and WP_041372914.1) | -
Imidazoleglycerol-phosphate dehydratase | D-erythro-1-(Imidazol-4-yl)glycerol 3-phosphate => H2O + 3-(Imidazol-4-yl)-2-oxopropyl phosphate | cytosol | 4.2.1.19 | WP_012520602.1 | -

Genes: WP_012520896.1, WP_012521026.1, WP_086004022.1, WP_012522751.1, WP_012520602.1, WP_041373826.1, WP_041372914.1, WP_012520603.1, WP_012521027.1, WP_083770795.1, WP_012520978.1, WP_012520606.1, WP_012520604.1, WP_012520386.1, WP_012523408.1, WP_012521030.1